Organism: Ramularia collo-cygni. Proteins placed by automatic annotation (unreviewed entries).

Sub-pathway: GMP from XMP (L-Gln route)
Step 1 of 1: GMP synthase (glutamine-hydrolyzing) (EC 6.3.5.2). Genes: RCC_00769 (A0A2D3UXH3)
  XMP + L-glutamine + ATP + H2O = GMP + L-glutamate + AMP + diphosphate + 2 H(+) [RHEA:11680]

Pathway: GMP biosynthesis (purine metabolism) in Ramularia collo-cygni.
